Pentose and glucuronate interconversion in Vreelandella nigrificans

Class: Carbohydrate metabolism. Proteins placed by automatic annotation (unreviewed entries).

Member: mannonate dehydratase (EC 4.2.1.8). Genes: uxuA (CPA45_16270, A0A2A4HJR2)
  D-mannonate = 2-dehydro-3-deoxy-D-gluconate + H2O [RHEA:20097]
